Nutrient uptake > nitrogen assimilation > nitrate uptake system > nitrate-CPK-NLP signalling network
Calamus simplicifolius, MapMan bin assignment (PLAZA 5.0)

Identifier: 25.1.2.4
Parent bin: Nutrient uptake > nitrogen assimilation > nitrate uptake system
Child terms with annotated genes: Nutrient uptake > nitrogen assimilation > nitrate uptake system > nitrate-CPK-NLP signalling network > nitrate response regulator kinase (CPK10/30) (1); Nutrient uptake > nitrogen assimilation > nitrate uptake system > nitrate-CPK-NLP signalling network > transcription factor (NLP6/7) (2)

Nutrient uptake > nitrogen assimilation > nitrate uptake system > nitrate-CPK-NLP signalling network > nitrate response regulator kinase (CPK10/30) (1):
CALSI_Maker00015179

Nutrient uptake > nitrogen assimilation > nitrate uptake system > nitrate-CPK-NLP signalling network > transcription factor (NLP6/7) (2):
CALSI_Maker00035777, CALSI_Maker00024680
